One subsystem of 78355.7 (emmamglass/ProbioticsAndWomensHealth), a genome-scale metabolic model of Streptomyces somaliensis: 11 reactions and 17 genes.
The model file names no subsystems; reactions are grouped by the subsystem or pathway that their identifiers have in BiGG, VMH, KEGG or MetaCyc, so a group may be only a fragment of its pathway.
Identifiers like srn:A4G23_02442 are KEGG genes, often of other species, which seem to stand in for this genome's matching genes.

1. Udpglucose:D-Glucose-6-Phosphate 1-Alpha-D-Glucosyltransferase, Nucleus, EC 2.4.1.15
   6-O-phosphonato-alpha-D-glucopyranose + UDP-glucose <-> UDP + Trehalose 6-phosphate  (cytosol)
   Genes: srn:A4G23_02442

2. R06228, EC 3.1.3.12
   Trehalose 6-phosphate + H2O <-> TRHL + Phosphate  (cytosol)
   Genes: srn:A4G23_02443 or miz:BAB75_03510 or nod:FOH10_28950

3. Alpha,Alpha-Trehalase (Vacuolar), EC 3.2.1.28
   H2O + TRHL <-> 2 D-Glucose  (cytosol)
   Genes: tni:TVNIR_1094 or mthn:4412656_03557

4. D-Glucoside glucohydrolase, EC 3.2.1.21
   D-Glucoside + H2O <-> ROH + D-Glucose  (cytosol)
   Genes: noa:BKM31_32915 or now:GBF35_11770 or mfol:DXT68_14260

5. rxn11965, EC 2.7.1.69
   TRHL + Protein N-pros-phosphohistidine <-> Trehalose 6-phosphate + Protein histidine  (cytosol)
   Genes: srn:A4G23_00640

6. R06212, EC 2.7.1.69
   Sucrose + Protein N-pros-phosphohistidine <-> 6-Phosphosucrose + Protein histidine  (cytosol)
   Genes: srn:A4G23_02387

7. Protein-N(pai)-phosphohistidine:sugar N(pai)-phosphotransferase, EC 2.7.1.69
   Maltose + Protein N-pros-phosphohistidine <-> maltose-6-phosphate + Protein histidine  (cytosol)
   Genes: srn:A4G23_00640

8. Cellobiose Glucohydrolase, EC 3.2.1.21
   CELB + H2O <-> 2 beta-D-Glucose  (cytosol)
   Genes: noa:BKM31_32915 or now:GBF35_11770 or mfol:DXT68_14260

9. 1,4-alpha-D-Glucan:orthophosphate alpha-D-glucosyltransferase, EC 2.4.1.1
   Amylose + Glucose-1-phosphate <-> Starch + Phosphate  (cytosol)
   Genes: srn:A4G23_04020 or srn:A4G23_01725 or afs:AFR_10940

10. maltose glucohydrolase, EC 3.2.1.20
   Maltose + H2O <-> 2 ALPHA-D-GLUCOSE  (cytosol)
   Genes: srn:A4G23_01396 or dco:SAMEA4475696_1400 or srn:A4G23_00644

11. R06088, EC 3.2.1.20, 3.2.1.26, 3.2.1.48
   H2O + Sucrose <-> FRUCTOSE + ALPHA-D-GLUCOSE  (cytosol)
   Genes: srn:A4G23_01396 or dco:SAMEA4475696_1400 or srn:A4G23_00644

Genes: srn:A4G23_02443, miz:BAB75_03510, nod:FOH10_28950, srn:A4G23_02442, noa:BKM31_32915, now:GBF35_11770, mfol:DXT68_14260, srn:A4G23_04020, srn:A4G23_01725, afs:AFR_10940, srn:A4G23_02387, srn:A4G23_01396, dco:SAMEA4475696_1400, srn:A4G23_00644, tni:TVNIR_1094, mthn:4412656_03557, srn:A4G23_00640

Subsystem: Starch and sucrose metabolism